L-leucine biosynthesis in Paenibacillus lutimineralis

Class: Amino-acid biosynthesis. Proteins placed by automatic annotation (unreviewed entries).

Sub-pathway: L-leucine from 3-methyl-2-oxobutanoate
Step 1 of 4: 2-isopropylmalate synthase (EC 2.3.3.13). Genes: leuA (EI981_11670, A0A3Q9I8L8), leuA (EI981_21135, A0A3S9V2E4)
  3-methyl-2-oxobutanoate + acetyl-CoA + H2O = (2S)-2-isopropylmalate + CoA + H(+) [RHEA:21524]
Step 2 of 4: 3-isopropylmalate dehydratase (EC 4.2.1.33). Genes: leuC (EI981_10705, A0A3Q9I8B5), leuD (EI981_10710, A0A3Q9IAL8)
  (2R,3S)-3-isopropylmalate = (2S)-2-isopropylmalate [RHEA:32287]
Step 3 of 4: 3-isopropylmalate dehydrogenase (EC 1.1.1.85). Genes: leuB (EI981_21120, A0A3Q9IB01)
  (2R,3S)-3-isopropylmalate + NAD(+) = 4-methyl-2-oxopentanoate + CO2 + NADH [RHEA:32271]
Step 4 of 4: branched-chain-amino-acid transaminase (EC 2.6.1.42). Genes: ilvE (EI981_23005, A0A3Q9IBH0), EI981_10870 (A0A3S9UXF0)
  L-isoleucine + 2-oxoglutarate = (S)-3-methyl-2-oxopentanoate + L-glutamate [RHEA:24801]
  L-valine + 2-oxoglutarate = 3-methyl-2-oxobutanoate + L-glutamate [RHEA:24813]
  L-leucine + 2-oxoglutarate = 4-methyl-2-oxopentanoate + L-glutamate [RHEA:18321]
